# Ribosome - Ferrigenium straubiae
KEGG pathway fst03010
Organism: Ferrigenium straubiae (Prokaryotes > Bacteria > Betaproteobacteria > Ferrigenium)
Projected from a reference pathway through KEGG orthologs, so not all of it need apply to this organism.
Only part of this genome's gene assignments is listed here.
Class: Genetic Information Processing > Translation

Genes
* ACRRNM_11460: 16S ribosomal RNA [K01977]
* rplK (ACRRNM_06475): large subunit ribosomal protein L11 [K02867]
* rplN (ACRRNM_06370): large subunit ribosomal protein L14 [K02874]
* rplP (ACRRNM_06385): large subunit ribosomal protein L16 [K02878]
* rpmB (ACRRNM_00110): large subunit ribosomal protein L28 [K02902]
* rpmG (ACRRNM_00115): large subunit ribosomal protein L33 [K02913]
* rpmJ (ACRRNM_06310): large subunit ribosomal protein L36 [K02919]
* rpsL (ACRRNM_06445): small subunit ribosomal protein S12 [K02950]
* rpsS (ACRRNM_06400): small subunit ribosomal protein S19 [K02965]
* rpsU (ACRRNM_06525): small subunit ribosomal protein S21 [K02970]
* rpsG (ACRRNM_06440): small subunit ribosomal protein S7 [K02992]
* rpsI (ACRRNM_06570): small subunit ribosomal protein S9 [K02996]
